FoF1-type ATP synthase in Ahniella affigens D13

Genome GCF_003015185.1 (Gammaproteobacteria); 8 of 12 orthologous groups present.

- AtpA, FoF1-type ATP synthase, alpha subunit (COG0056; EC 7.1.2.2): C7S18_RS23235 (WP_106893824.1, 515 aa)
- AtpD, FoF1-type ATP synthase, beta subunit (COG0055; EC 7.1.2.2): C7S18_RS23245 (WP_106893826.1, 468 aa)
- AtpG, FoF1-type ATP synthase, gamma subunit (COG0224; EC 7.1.2.2): C7S18_RS23240 (WP_106893825.1, 287 aa)
- AtpH, FoF1-type ATP synthase, delta subunit (COG0712; EC 7.1.2.2): C7S18_RS23230 (WP_106893823.1, 177 aa)
- AtpC, FoF1-type ATP synthase, epsilon subunit (COG0355; EC 7.1.2.2): C7S18_RS23250 (WP_106893827.1, 140 aa)
- AtpB, FoF1-type ATP synthase, membrane subunit a (COG0356; EC 7.1.2.2): C7S18_RS23215 (WP_106894160.1, 272 aa)
- AtpF, FoF1-type ATP synthase, membrane subunit b or b' (COG0711; EC 7.1.2.2): C7S18_RS23225 (WP_106893822.1, 156 aa)
- AtpE, FoF1-type ATP synthase, membrane subunit c/Archaeal/vacuolar-type H+-ATPase, subunit K (COG0636; EC 7.1.2.2): C7S18_RS23220 (WP_106893821.1, 93 aa)
Not found in this genome: AtpI (COG3312), AtpZ (COG5336), Atp1 (COG5756), AtpR (COG5757)
